Gut microbiome atlas model msp_0876: Butanoate metabolism
Organism: unclassified Oscillospiraceae (metagenomic species pangenome msp_0876)
7 reactions.
The model file names no subsystems; reactions are grouped by the subsystem or pathway that their identifiers have in BiGG, VMH, KEGG or MetaCyc, so a group may be only a fragment of its pathway.

reaction | equation | compartment | EC | gene rule | PMID
rxn00871: Butanoyl-CoA:orthophosphate butanoyltransferase | Phosphate + H+ + Butyryl-CoA <-> CoA + Butanoylphosphate | cytosol | 2.3.1.19 | - | -
rxn01236: ATP:butyrate 1-phosphotransferase | ADP + Butanoylphosphate -> ATP + H+ + Butyrate | cytosol | 2.7.2.7 | - | -
rxn01201: 4-Hydroxybutanoate:NAD+ oxidoreductase | NADH + H+ + 4-Oxobutanoate -> NAD + 4-Hydroxybutanoate | cytosol | 1.1.1.61 | - | -
rxn03641: acetyl-CoA: 4-hydroxybutanoate CoA transferase | Acetyl-CoA + 4-Hydroxybutanoate <-> Acetate + 4-Hydroxybutyryl-CoA | cytosol | 2.8.3.- | - | -
rxn00875: Butanoyl-CoA:acetate CoA-transferase | Acetate + Butyryl-CoA -> Acetyl-CoA + Butyrate | cytosol | 2.8.3.8 | - | -
rxn03642: 4-hydroxybutyryl-CoA dehydratase | 4-Hydroxybutyryl-CoA <-> H2O + 3-Butenoyl-CoA | cytosol | 4.2.1.120 | - | -
rxn02171: Vinylacetyl-CoA delta3-delta2-isomerase | 3-Butenoyl-CoA <-> Crotonyl-CoA | cytosol | 5.3.3.3 | - | -